# Histidine metabolism - Clostridium chauvoei
KEGG pathway cchv00340
Organism: Clostridium chauvoei (Prokaryotes > Bacteria > Clostridia > Clostridium)
Projected from a reference pathway through KEGG orthologs, so not all of it need apply to this organism.
Class: Metabolism > Amino acid metabolism

## Reactions
* 3-(Imidazol-4-yl)-2-oxopropyl phosphate <=> L-Histidinol phosphate. L-Histidinol phosphate + 2-Oxoglutarate <=> 3-(Imidazol-4-yl)-2-oxopropyl phosphate + L-Glutamate (R03243, EC 2.6.1.9). Catalysed by histidinol-phosphate aminotransferase: BTM20_09775.
* L-Histidinol phosphate => L-Histidinol. L-Histidinol phosphate + H2O <=> L-Histidinol + Orthophosphate (R03013, EC 3.1.3.15). Catalysed by histidinol-phosphatase (PHP family): BTM20_03825.
* Imidazole-4-acetaldehyde => Imidazole-4-acetate. Imidazole-4-acetaldehyde + NAD+ + H2O <=> Imidazole-4-acetate + NADH + H+ (R04065, EC 1.2.1.3). Catalysed by aldehyde dehydrogenase (NAD+): BTM20_12745.
